Organism: Micromonospora eburnea. Proteins placed by automatic annotation (unreviewed entries).

Sub-pathway: UDP from UMP (UMPK route)
Step 1 of 1: UMP kinase (EC 2.7.4.22). Genes: pyrH (GA0070604_1333, A0A1C6TYD2)
  UMP + ATP = UDP + ADP [RHEA:24400]

Sub-pathway: CTP from UDP
Step 2 of 2: CTP synthase (glutamine hydrolyzing) (EC 6.3.4.2). Genes: pyrG (GA0070604_2041, A0A1C6U7L9)
  UTP + L-glutamine + ATP + H2O = CTP + L-glutamate + ADP + phosphate + 2 H(+) [RHEA:26426]
  UTP + NH4(+) + ATP = CTP + ADP + phosphate + 2 H(+) [RHEA:16597]
  L-glutamine + H2O = L-glutamate + NH4(+) [RHEA:15889]

Pathway: CTP biosynthesis via de novo pathway (pyrimidine metabolism) in Micromonospora eburnea.
